DTMP biosynthesis via salvage pathway in Paracoccus subflavus

Class: Pyrimidine metabolism. Proteins placed by automatic annotation (unreviewed entries).

Sub-pathway: dTMP from thymine
Step 1 of 2: thymidine phosphorylase (EC 2.4.2.4); pyrimidine-nucleoside phosphorylase (EC 2.4.2.2). Genes: deoA (EYE42_00440, A0A4Q9G4R0)
  thymidine + phosphate = 2-deoxy-alpha-D-ribose 1-phosphate + thymine [RHEA:16037]
